L-isoleucine biosynthesis in Sphingomonas paucimobilis NBRC 13935

Class: Amino-acid biosynthesis. Proteins placed by automatic annotation (unreviewed entries).

Sub-pathway: L-isoleucine from 2-oxobutanoate
Step 1 of 4: acetolactate synthase (EC 2.2.1.6). Genes: ilvH (SP6_54_00190, A0A0C9M562), ilvI (SP6_54_00180, A0A0C9N743)
  2 pyruvate + H(+) = (2S)-2-acetolactate + CO2 [RHEA:25249]
Step 2 of 4: ketol-acid reductoisomerase (NADP(+)) (EC 1.1.1.86); ketol-acid reductoisomerase [NAD(P)(+)] (EC 1.1.1.383). Genes: ilvC (SP6_54_00200, A0A0C9MXH9)
  (2R)-2,3-dihydroxy-3-methylbutanoate + NADP(+) = (2S)-2-acetolactate + NADPH + H(+) [RHEA:22068]
  (2R,3R)-2,3-dihydroxy-3-methylpentanoate + NADP(+) = (S)-2-ethyl-2-hydroxy-3-oxobutanoate + NADPH + H(+) [RHEA:13493]
Step 3 of 4: dihydroxy-acid dehydratase (EC 4.2.1.9). Genes: ilvD (SP6_14_01820, A0A0C9M0Y0)
  (2R)-2,3-dihydroxy-3-methylbutanoate = 3-methyl-2-oxobutanoate + H2O [RHEA:24809]
  (2R,3R)-2,3-dihydroxy-3-methylpentanoate = (S)-3-methyl-2-oxopentanoate + H2O [RHEA:27694]
Step 4 of 4: branched-chain-amino-acid transaminase (EC 2.6.1.42). Genes: ilvE (SP6_12_01390, A0A0C9N968)
  L-isoleucine + 2-oxoglutarate = (S)-3-methyl-2-oxopentanoate + L-glutamate [RHEA:24801]
  L-leucine + 2-oxoglutarate = 4-methyl-2-oxopentanoate + L-glutamate [RHEA:18321]
  L-valine + 2-oxoglutarate = 3-methyl-2-oxobutanoate + L-glutamate [RHEA:24813]
